Organism: Geodermatophilus obscurus DSM 43160. Proteins placed by automatic annotation (unreviewed entries).

Member: D-alanine--D-alanine ligase (EC 6.3.2.4). Genes: ddl (Gobs_5088, D2S835), ddl (Gobs_4044, D2SEH3)
  2 D-alanine + ATP = D-alanyl-D-alanine + ADP + phosphate + H(+) [RHEA:11224]
Member: UDP-N-acetylmuramate dehydrogenase (EC 1.3.1.98). Genes: murB (Gobs_4612, D2S4L0)
  UDP-N-acetyl-alpha-D-muramate + NADP(+) = UDP-N-acetyl-3-O-(1-carboxyvinyl)-alpha-D-glucosamine + NADPH + H(+) [RHEA:12248]
Member: UDP-N-acetylmuramoyl-L-alanine--D-glutamate ligase (EC 6.3.2.9); UDP-N-acetylmuramoyl-L-alanine--L-glutamate ligase (EC 6.3.2.53). Genes: murD2 (Gobs_4629, D2S4M7)
  UDP-N-acetyl-alpha-D-muramoyl-L-alanine + D-glutamate + ATP = UDP-N-acetyl-alpha-D-muramoyl-L-alanyl-D-glutamate + ADP + phosphate + H(+) [RHEA:16429]
  UDP-N-acetyl-alpha-D-muramoyl-L-alanine + L-glutamate + ATP = UDP-N-acetyl-alpha-D-muramoyl-L-alanyl-L-glutamate + ADP + phosphate + H(+) [RHEA:58816]
Member: UDP-N-acetylglucosamine 1-carboxyvinyltransferase (EC 2.5.1.7). Genes: murA (Gobs_4131, D2SEQ8)
  phosphoenolpyruvate + UDP-N-acetyl-alpha-D-glucosamine = UDP-N-acetyl-3-O-(1-carboxyvinyl)-alpha-D-glucosamine + phosphate [RHEA:18681]
Member: UDP-N-acetylmuramate--L-alanine ligase (EC 6.3.2.8). Genes: murC (Gobs_3262, D2SA52)
  UDP-N-acetyl-alpha-D-muramate + L-alanine + ATP = UDP-N-acetyl-alpha-D-muramoyl-L-alanine + ADP + phosphate + H(+) [RHEA:23372]
Member: UDP-N-acetylmuramoyl-L-alanyl-D-glutamate--2,6-diaminopimelate ligase (EC 6.3.2.13). Genes: murE (Gobs_3267, D2SA57)
  UDP-N-acetyl-alpha-D-muramoyl-L-alanyl-D-glutamate + meso-2,6-diaminopimelate + ATP = UDP-N-acetyl-alpha-D-muramoyl-L-alanyl-gamma-D-glutamyl-meso-2,6-diaminopimelate + ADP + phosphate + H(+) [RHEA:23676]
Member: UDP-N-acetylmuramoyl-tripeptide--D-alanyl-D-alanine ligase (EC 6.3.2.10). Genes: murF (Gobs_3266, D2SA56)
  D-alanyl-D-alanine + UDP-N-acetyl-alpha-D-muramoyl-L-alanyl-gamma-D-glutamyl-meso-2,6-diaminopimelate + ATP = UDP-N-acetyl-alpha-D-muramoyl-L-alanyl-gamma-D-glutamyl-meso-2,6-diaminopimeloyl-D-alanyl-D-alanine + ADP + phosphate + H(+) [RHEA:28374]
Member: phospho-N-acetylmuramoyl-pentapeptide-transferase (EC 2.7.8.13). Genes: mraY (Gobs_3265, D2SA55)
  UDP-N-acetyl-alpha-D-muramoyl-L-alanyl-gamma-D-glutamyl-meso-2,6-diaminopimeloyl-D-alanyl-D-alanine + di-trans,octa-cis-undecaprenyl phosphate = di-trans,octa-cis-undecaprenyl diphospho-N-acetyl-alpha-D-muramoyl-L-alanyl-D-glutamyl-meso-2,6-diaminopimeloyl-D-alanyl-D-alanine + UMP [RHEA:28386]
Member: undecaprenyldiphospho-muramoylpentapeptide beta-N-acetylglucosaminyltransferase (EC 2.4.1.227). Genes: murG (Gobs_3263, D2SA53)
  di-trans,octa-cis-undecaprenyl diphospho-N-acetyl-alpha-D-muramoyl-L-alanyl-D-glutamyl-meso-2,6-diaminopimeloyl-D-alanyl-D-alanine + UDP-N-acetyl-alpha-D-glucosamine = di-trans,octa-cis-undecaprenyl diphospho-[N-acetyl-alpha-D-glucosaminyl-(1->4)]-N-acetyl-alpha-D-muramoyl-L-alanyl-D-glutamyl-meso-2,6-diaminopimeloyl-D-alanyl-D-alanine + UDP + H(+) [RHEA:31227]
Member: UDP-N-acetyl-alpha-D-muramoyl-L-alanyl-L-glutamate epimerase (EC 5.1.1.23). Genes: murL (Gobs_4628, D2S4M6)
  UDP-N-acetyl-alpha-D-muramoyl-L-alanyl-L-glutamate + ATP + H2O = UDP-N-acetyl-alpha-D-muramoyl-L-alanyl-D-glutamate + AMP + diphosphate + H(+) [RHEA:58812]
Other members. Genes: murE (Gobs_0492, D2S657), Gobs_1458 (D2SC20)

Pathway: peptidoglycan biosynthesis (cell wall biogenesis) in Geodermatophilus obscurus DSM 43160.
